Organism: Kalanchoe laxiflora
Source: PlantRegMap
Method: promoter scan with the factor's binding motif, no further support

Genes with the motif in their promoter (215):
Kaladp0055s0214, Kaladp0098s0164, Kaladp0033s0313, Kaladp0607s0016, Kaladp0001s0155, Kaladp0087s0111, Kaladp0018s0022, Kaladp0018s0263, Kaladp0049s0052, Kaladp0101s0123, Kaladp0024s0690, Kaladp0042s0152, Kaladp0036s0002, Kaladp0046s0331, Kaladp0040s0282, Kaladp0022s0187, Kaladp0550s0022, Kaladp0042s0196, Kaladp0098s0145, Kaladp0047s0114, Kaladp0076s0099, Kaladp0863s0026, Kaladp0085s0133, Kaladp0044s0004, Kaladp0015s0138,
Kaladp0071s0326, Kaladp0080s0010, Kaladp0060s0260, Kaladp0476s0003, Kaladp0021s0021, Kaladp0048s0910, Kaladp0867s0049, Kaladp0095s0588, Kaladp0058s0530, Kaladp0566s0005, Kaladp0008s0913, Kaladp0039s0607, Kaladp1002s0003, Kaladp0045s0104, Kaladp0011s0086, Kaladp0016s0266, Kaladp0064s0050, Kaladp0060s0088, Kaladp0058s0232, Kaladp0192s0008, Kaladp0084s0068, Kaladp0042s0111, Kaladp0095s0647, Kaladp0045s0533, Kaladp0095s0166,
Kaladp0839s0009, Kaladp0014s0040, Kaladp0080s0115, Kaladp0079s0104, Kaladp0042s0080, Kaladp0083s0009, Kaladp0095s0149, Kaladp0272s0002, Kaladp0045s0025, Kaladp0073s0043, Kaladp0059s0225, Kaladp0053s0576, Kaladp0015s0053, Kaladp0011s0648, Kaladp0067s0014, Kaladp0010s0098, Kaladp0102s0095, Kaladp0058s0662, Kaladp0674s0101, Kaladp0056s0081, Kaladp1002s0001, Kaladp0064s0123, Kaladp0009s0066, Kaladp0088s0056, Kaladp0039s0550,
Kaladp0056s0152, Kaladp0011s0342, Kaladp0016s0395, Kaladp0005s0070, Kaladp0060s0222, Kaladp0015s0091, Kaladp0058s0338, Kaladp0060s0139, Kaladp0018s0058, Kaladp0034s0198, Kaladp0046s0010, Kaladp0027s0030, Kaladp0094s0007, Kaladp0101s0132, Kaladp0028s0048, Kaladp0055s0350, Kaladp0024s0768, Kaladp0022s0235, Kaladp0043s0066, Kaladp0048s0168, Kaladp0022s0099, Kaladp0011s1069, Kaladp0091s0165, Kaladp0095s0680, Kaladp0045s0532,
Kaladp1006s0015, Kaladp0062s0045, Kaladp0040s0410, Kaladp0068s0090, Kaladp0011s0705, Kaladp0046s0125, Kaladp0048s0167, Kaladp0040s0081, Kaladp0040s0354, Kaladp0065s0012, Kaladp0302s0001, Kaladp0081s0411, Kaladp0060s0149, Kaladp0011s0801, Kaladp0674s0143, Kaladp0175s0001, Kaladp0022s0153, Kaladp0053s0303, Kaladp0027s0081, Kaladp0083s0046, Kaladp0978s0002, Kaladp0060s0461, Kaladp0036s0294, Kaladp0042s0037, Kaladp0068s0024,
Kaladp0068s0298, Kaladp0024s0640, Kaladp0024s0819, Kaladp0583s0002, Kaladp0011s0018, Kaladp0055s0412, Kaladp0520s0003, Kaladp0044s0043, Kaladp0062s0014, Kaladp0001s0207, Kaladp0071s0260, Kaladp0087s0176, Kaladp0038s0109, Kaladp0016s0257, Kaladp0016s0260, Kaladp0008s0740, Kaladp0018s0259, Kaladp0032s0317, Kaladp0472s0030, Kaladp0010s0189, Kaladp0026s0016, Kaladp0418s0002, Kaladp0101s0044, Kaladp0034s0200, Kaladp0096s0140,
Kaladp0080s0009, Kaladp0048s0313, Kaladp0996s0012, Kaladp0076s0363, Kaladp0044s0097, Kaladp0095s0178, Kaladp0022s0017, Kaladp0081s0194, Kaladp0061s0040, Kaladp0039s0708, Kaladp0088s0039, Kaladp0131s0042, Kaladp0071s0021, Kaladp0076s0230, Kaladp0550s0060, Kaladp0095s0096, Kaladp0083s0007, Kaladp0036s0301, Kaladp0026s0126, Kaladp0033s0024, Kaladp0085s0099, Kaladp0011s1320, Kaladp0009s0067, Kaladp0033s0184, Kaladp0039s0010,
Kaladp0087s0093, Kaladp0102s0009, Kaladp0037s0208, Kaladp0050s0234, Kaladp0082s0121, Kaladp0060s0083, Kaladp0068s0290, Kaladp0062s0149, Kaladp0056s0072, Kaladp0001s0196, Kaladp0076s0058, Kaladp0011s0787, Kaladp0067s0015, Kaladp0016s0145, Kaladp0093s0056, Kaladp0048s0284, Kaladp0087s0184, Kaladp0418s0028, Kaladp0032s0142, Kaladp0014s0007, Kaladp0061s0154, Kaladp0047s0126, Kaladp0012s0043, Kaladp0033s0175, Kaladp0093s0099,
Kaladp0058s0308, Kaladp0375s0015, Kaladp0010s0119, Kaladp0008s0291, Kaladp0747s0011, Kaladp0065s0003, Kaladp0872s0001, Kaladp0060s0296, Kaladp0053s0159, Kaladp0081s0337, Kaladp0053s0403, Kaladp0079s0048, Kaladp0071s0340, Kaladp0032s0337, Kaladp0053s0575

Regulon: Kaladp0088s0045 targets
